Pentose phosphate pathway in Certhia familiaris

Class: Carbohydrate degradation. Proteins placed by automatic annotation (unreviewed entries).

Sub-pathway: D-glyceraldehyde 3-phosphate and beta-D-fructose 6-phosphate from D-ribose 5-phosphate and D-xylulose 5-phosphate (non-oxidative stage)
Step 2 of 3: transaldolase (EC 2.2.1.2). Genes: Taldo1 (CERFAM_R07799, A0A851SSB5)
  D-sedoheptulose 7-phosphate + D-glyceraldehyde 3-phosphate = D-erythrose 4-phosphate + beta-D-fructose 6-phosphate [RHEA:17053]

Sub-pathway: D-ribulose 5-phosphate from D-glucose 6-phosphate (oxidative stage)
Step 3 of 3: phosphogluconate dehydrogenase (NADP(+)-dependent, decarboxylating) (EC 1.1.1.44). Genes: Pgd (CERFAM_R05601, A0A851RLS6)
  6-phospho-D-gluconate + NADP(+) = D-ribulose 5-phosphate + CO2 + NADPH [RHEA:10116]

Not placed at a step:
Other members. Genes: H6pd (CERFAM_R05596, A0A851RUR3), Rpia (CERFAM_R01349, A0A851SP67)
